Organism: Chlamydomonas reinhardtii
Source: MapMan bin assignment (PLAZA 5.0)

Genes assigned to this bin (1):
- CHLRE_12g557400v5 (uncharacterized protein)

MapMan bin: DNA damage response > nucleotide excision repair (NER) > global genome nucleotide excision repair (GG-NER) > DNA repair protein (XPC)
Identifier: 14.6.1.2
Parent bin: DNA damage response > nucleotide excision repair (NER) > global genome nucleotide excision repair (GG-NER)
